Pentose and glucuronate interconversion in Rosistilla carotiformis

Class: Carbohydrate metabolism. Proteins placed by automatic annotation (unreviewed entries).

Member: mannonate dehydratase (EC 4.2.1.8). Genes: uxuA (Poly24_42490, A0A518JYB1)
  D-mannonate = 2-dehydro-3-deoxy-D-gluconate + H2O [RHEA:20097]
Other members. Genes: uxaC (Poly24_04370, A0A518JMH3)
